Organism: Coffea canephora
Source: MapMan bin assignment (PLAZA 5.0)

Genes assigned to this bin (2):
- Cc02_g38710
- Cc08_g10680

MapMan bin: Lipid metabolism > sphingolipid biosynthesis > delta-8 sphingolipid desaturase (SLD)
Identifier: 5.4.10
Parent bin: Lipid metabolism > sphingolipid biosynthesis
